A KEGG organism pathway
Organism: Spiroplasma turonicum (Prokaryotes > Bacteria > Mycoplasmatota > Spiroplasma)
Genes are placed on KEGG's reference pathway by orthology. The organism may not use every step.

[Reactions]
  trans-3-Chloro-2-propene-1-ol => trans-3-Chloroallyl aldehyde. trans-3-Chloro-2-propene-1-ol + NAD+ <=> trans-3-Chloroallyl aldehyde + NADH + H+ (R05233, EC 1.1.1.1). Catalysed by acetaldehyde dehydrogenase / alcohol dehydrogenase: adhE (STURON_0087); alcohol dehydrogenase, propanol-preferring: STURON_00752.
  cis-3-Chloro-2-propene-1-ol => cis-3-Chloroallyl aldehyde. cis-3-Chloro-2-propene-1-ol + NAD+ <=> cis-3-Chloroallyl aldehyde + NADH + H+ (R05234, EC 1.1.1.1). Catalysed by acetaldehyde dehydrogenase / alcohol dehydrogenase: adhE; alcohol dehydrogenase, propanol-preferring: STURON_00752.

Name of this pathway: Chloroalkane and chloroalkene degradation - Spiroplasma turonicum
KEGG pathway stur00625
Class: Metabolism > Xenobiotics biodegradation and metabolism
